# Taurine and hypotaurine metabolism - Nicotiana tabacum (common tobacco)
KEGG pathway nta00430
Organism: Nicotiana tabacum (common tobacco) (Eukaryotes > Plants > Eudicots > Nightshade family)
The steps and any description are KEGG's general ones. This genome's genes are matched to them by orthology.
Class: Metabolism > Metabolism of other amino acids

Reactions
- L-Cysteate => Taurine. L-Cysteate <=> Taurine + CO2 (R01682, EC 4.1.1.15). Catalysed by glutamate decarboxylase: 107789472, 107794144, 107797840, NtGAD1 (107798147), 107804984, NtGAD2 (107809522), 107815063, 107819266.
- Taurine => 5-L-Glutamyl-taurine. (5-L-Glutamyl)-peptide + Taurine <=> Peptide + 5-L-Glutamyl-taurine (R01687, EC 2.3.2.2). Catalysed by gamma-glutamyltranspeptidase / glutathione hydrolase / leukotriene-C4 hydrolase: 107781774, 107784134, 107789318, 107794792, 107798576.
- 3-Sulfino-L-alanine => Hypotaurine. 3-Sulfino-L-alanine <=> Hypotaurine + CO2 (R02466, EC 4.1.1.15). Catalysed by glutamate decarboxylase: 107789472, 107794144, 107797840, NtGAD1, 107804984, NtGAD2, 107815063, 107819266.
- Hypotaurine => Taurine. Hypotaurine + NADPH + H+ + Oxygen <=> Taurine + NADP+ + H2O (R12959, EC 1.8.1.-). Catalysed by dimethylaniline monooxygenase (N-oxide forming) / hypotaurine monooxygenase: 107765266, 107775647, 107777132, 107779149, 107786297, 107789008, 107807611, 107809551, 107828999, 107829572.
